Organism: Drosophila melanogaster
EC: 2.8.3.5
Copies in the complex: 2

Function
Key enzyme for ketone body catabolism (PubMed:24100554). Transfers the CoA moiety from succinate to acetoacetate (PubMed:24100554). Formation of the enzyme-CoA intermediate proceeds via an unstable anhydride species formed between the carboxylate groups of the enzyme and substrate (By similarity).

Reactions catalysed
Succinyl-CoA + Acetoacetic acid <=> Succinic acid + Acetoacetyl-CoA

Enzyme or complex: Succinyl-CoA:3-ketoacid-coenzyme A transferase, mitochondrial (SCOT, UniProt Q9W058)